16bestgem Undaria pinnatifida: procollagen hydroxylation and glycosylation
Organism: Undaria pinnatifida
5 reactions and 22 genes.

1. collagen proline hydroxylase (1.14.11.2-RXN)
   a [procollagen]-L-proline + 2-oxoglutarate + dioxygen -> a [procollagen] trans 4-hyroxy-L-proline + succinate + CO2  (cytosol)
   Genes: (UNPIN0065CG0220) or (UNPIN0729CG0040) or (UNPIN1490CG0030) or (UNPIN0240CG0250) or (UNPIN0009CG0880) or (UNPIN0726CG0090) or (UNPIN0005CG0970 and UNPIN0574CG0010) or (UNPIN0590CG0030) or (UNPIN0113CG0260 and UNPIN3122CG0010) or (UNPIN0401CG0040 and UNPIN2341CG0030) or (UNPIN0126CG0220) or (UNPIN0121CG0100) or (UNPIN2842CG0010 and UNPIN2835CG0010 and UNPIN3563CG0020) or (UNPIN0244CG0120)

2. L-lysine-[procollagen],2-oxoglutarate:oxygen oxidoreductase (5-hydroxylating) (PROCOLLAGEN-LYSINE-5-DIOXYGENASE-RXN)
   a [procollagen]-L-lysine + dioxygen + 2-oxoglutarate -> a [procollagen]-(5R)-5-hydroxy-L-lysine + CO2 + succinate  (cytosol)
   Genes: UNPIN0576CG0050

3. UDP galactose-collagen galactosyltransferase (PROCOLLAGEN-GALACTOSYLTRANSFERASE-RXN)
   UDP-α-D-galactose + a [procollagen]-(5R)-5-hydroxy-L-lysine -> a [procollagen]-(5R)-5-O-(β-D-galactosyloxy)-L-lysine + H+ + UDP  (cytosol)
   Genes: (UNPIN0576CG0050) or (UNPIN0007CG0070)

4. UDP-glucose-collagenglucosyltransferase (PROCOLLAGEN-GLUCOSYLTRANSFERASE-RXN)
   UDP-α-D-glucose + a [procollagen]-(5R)-5-O-(β-D-galactosyloxy)-L-lysine -> a [procollagen]-(5R)-5-O-[α-D-glucosyl-(1→2)-β-D-galactosyl]-5-hydroxy-L-lysine + UDP + H+  (cytosol)
   Genes: UNPIN0576CG0050

5. 2-O-alpha-D-glucopyranosyl-5-O-alpha-D-galactopyranosylhydroxy-L-lysine glucohydrolase (3.2.1.107-RXN)
   a [procollagen]-(5R)-5-O-[α-D-glucosyl-(1→2)-β-D-galactosyl]-5-hydroxy-L-lysine + H2O -> a [procollagen]-(5R)-5-O-(β-D-galactosyloxy)-L-lysine + D-glucopyranose  (cytosol)
   Genes: UNPIN0455CG0140

Genes: UNPIN0065CG0220, UNPIN0729CG0040, UNPIN1490CG0030, UNPIN0240CG0250, UNPIN0009CG0880, UNPIN0726CG0090, UNPIN0005CG0970, UNPIN0574CG0010, UNPIN0590CG0030, UNPIN0113CG0260, UNPIN3122CG0010, UNPIN0401CG0040, UNPIN2341CG0030, UNPIN0126CG0220, UNPIN0121CG0100, UNPIN2842CG0010, UNPIN2835CG0010, UNPIN3563CG0020, UNPIN0244CG0120, UNPIN0455CG0140, UNPIN0576CG0050, UNPIN0007CG0070